Pathway: Methane metabolism - Acidianus sp. HS-5
KEGG pathway acih00680
Organism: Acidianus sp. HS-5 (Prokaryotes > Archaea > Thermoproteota > Acidianus)
Derived from the reference map by orthology, which does not show that the pathway is active here.
Class: Metabolism > Energy metabolism

Methane is metabolized principally by methanotrophs and methanogens in the global carbon cycle. Methanotrophs consume methane as the only source of carbon, while methanogens produce methane as a metabolic byproduct. Methylotrophs, which are microorganisms that can obtain energy for growth by oxidizing one-carbon compounds, such as methanol and methane, are situated between methanotrophs and methanogens. Methanogens can obtain energy for growth by converting a limited number of substrates to methane under anaerobic conditions. Three types of methanogenic pathways are known: CO2 to methane, methanol to methane, and acetate to methane. Methanogens use 2-mercaptoethanesulfonate (CoM; coenzyme M) as the terminal methyl carrier in methanogenesis and have four enzymes for CoM biosynthesis. Coenzyme B-Coenzyme M heterodisulfide reductase (Hdr), requiring for the final reaction steps of methanogenic pathway, is divided into two types: cytoplasmic HdrABC in most methanogens and membrane-bound HdrED in Methanosarcina species. In methanotrophs and methyltrophs methane is oxidized to form formaldehyde, which is at the diverging point for further oxidation to CO2 for energy source and assimilation for biosynthesis. There are three pathways that convert formaldehyde to C2 or C3 compounds: serine pathway, ribulose monophosphate pathway, and xylulose monophosphate pathway. The first two pathways are found in prokaryotes and the third is found in yeast. As a special case of methylotrophs, various amines can be used as carbon sources in trimethylamine metabolism.

## Formaldehyde assimilation, serine pathway (module M00346, partly present)
1) Glycine => L-Serine. 5,10-Methylenetetrahydrofolate + Glycine + H2O <=> Tetrahydrofolate + L-Serine (R00945, EC 2.1.2.1). Catalysed by glycine hydroxymethyltransferase: HS5_27070.
2) L-Serine => Hydroxypyruvate. Reaction R00588. No gene is listed for this step.
3) Hydroxypyruvate => D-Glycerate. Reaction R01388. No gene is listed for this step.
4) D-Glycerate => 2-Phospho-D-glycerate. D-Glycerate + ATP <=> 2-Phospho-D-glycerate + ADP (R08572, EC 2.7.1.165). Catalysed by glycerate 2-kinase: HS5_19100.
5) 2-Phospho-D-glycerate <=> Phosphoenolpyruvate. 2-Phospho-D-glycerate <=> Phosphoenolpyruvate + H2O (R00658, EC 4.2.1.11). Catalysed by enolase 1/2/3: HS5_27420.
6) Phosphoenolpyruvate => Oxaloacetate. Orthophosphate + Oxaloacetate <=> H2O + Phosphoenolpyruvate + CO2 (R00345, EC 4.1.1.31). Catalysed by phosphoenolpyruvate carboxylase: HS5_11860.
7) Oxaloacetate => (S)-Malate. (S)-Malate + NAD+ <=> Oxaloacetate + NADH + H+ (R00342, EC 1.1.1.37). Catalysed by malate dehydrogenase: HS5_15980.
8) (S)-Malate => L-Malyl-CoA. Reaction R01256. No gene is listed for this step.
9) L-Malyl-CoA => Glyoxylate. Reaction R00473. No gene is listed for this step.
10) Glyoxylate => Glycine. Reaction R00588. No gene is listed for this step.

## Further reactions
  Coenzyme M 7-mercaptoheptanoylthreonine-phosphate heterodisulfide => Coenzyme B + Coenzyme M. Coenzyme B + Coenzyme M + 2 Oxidized ferredoxin <=> Coenzyme M 7-mercaptoheptanoylthreonine-phosphate heterodisulfide + 2 Reduced ferredoxin + 2 H+ (R11931, EC 1.8.7.3). Catalysed by heterodisulfide reductase subunit A2: HS5_01370; heterodisulfide reductase subunit B2: HS5_01360, HS5_01400; heterodisulfide reductase subunit C2: HS5_01350, HS5_01390.
  Coenzyme M 7-mercaptoheptanoylthreonine-phosphate heterodisulfide => Coenzyme B + Coenzyme M. Coenzyme B + Coenzyme M + 2 Coenzyme F420 + 2 Reduced ferredoxin + 2 H+ <=> Coenzyme M 7-mercaptoheptanoylthreonine-phosphate heterodisulfide + 2 Reduced coenzyme F420 + 2 Oxidized ferredoxin (R11928, EC 1.8.98.4). Catalysed by heterodisulfide reductase subunit A2: HS5_01370; heterodisulfide reductase subunit B2: HS5_01360, HS5_01400; heterodisulfide reductase subunit C2: HS5_01350, HS5_01390.
  Coenzyme M 7-mercaptoheptanoylthreonine-phosphate heterodisulfide => Coenzyme B + Coenzyme M. Coenzyme B + Coenzyme M + 2 Reduced ferredoxin + 2 H+ <=> Coenzyme M 7-mercaptoheptanoylthreonine-phosphate heterodisulfide + 2 Oxidized ferredoxin + 2 Hydrogen (R11943, EC 1.8.98.5). Catalysed by heterodisulfide reductase subunit A2: HS5_01370; heterodisulfide reductase subunit B2: HS5_01360, HS5_01400; heterodisulfide reductase subunit C2: HS5_01350, HS5_01390.
  Coenzyme M 7-mercaptoheptanoylthreonine-phosphate heterodisulfide => Coenzyme B + Coenzyme M. Coenzyme B + Coenzyme M + 2 Reduced ferredoxin + 2 CO2 + 2 H+ <=> Coenzyme M 7-mercaptoheptanoylthreonine-phosphate heterodisulfide + 2 Oxidized ferredoxin + 2 Formate (R11944, EC 1.8.98.6). Catalysed by heterodisulfide reductase subunit A2: HS5_01370; heterodisulfide reductase subunit B2: HS5_01360, HS5_01400; heterodisulfide reductase subunit C2: HS5_01350, HS5_01390.
  Acetate <=> Acetyl-CoA. ATP + Acetate + CoA <=> AMP + Diphosphate + Acetyl-CoA (R00235, EC 6.2.1.1). Catalysed by acetyl-CoA synthetase: HS5_17150, HS5_23980, HS5_01170, HS5_04990, HS5_05010.
  (2R)-3-Sulfolactate => 3-Sulfopyruvate. (2R)-3-Sulfolactate + NAD+ <=> 3-Sulfopyruvate + NADH + H+ (R07136, EC 1.1.1.337, 1.1.1.37). Catalysed by malate dehydrogenase: HS5_15980; L-2-hydroxycarboxylate dehydrogenase (NAD+): HS5_24340.
  Glycerone phosphate <=> D-Fructose 1,6-bisphosphate. D-Fructose 1,6-bisphosphate <=> Glycerone phosphate + D-Glyceraldehyde 3-phosphate (R01068, EC 4.1.2.13). Catalysed by fructose 1,6-bisphosphate aldolase/phosphatase: HS5_21650; fructose-bisphosphate aldolase, class I: HS5_24710.
  D-Fructose 1,6-bisphosphate => D-Fructose 6-phosphate. D-Fructose 1,6-bisphosphate + H2O <=> D-Fructose 6-phosphate + Orthophosphate (R00762, EC 3.1.3.11). Catalysed by fructose 1,6-bisphosphate aldolase/phosphatase: HS5_21650.
  D-Ribulose 5-phosphate + Formaldehyde <=> D-arabino-Hex-3-ulose 6-phosphate (R05338, EC 4.1.2.43). Catalysed by 3-hexulose-6-phosphate synthase: HS5_20010.
  D-arabino-Hex-3-ulose 6-phosphate <=> D-Fructose 6-phosphate (R05339, EC 5.3.1.27). Catalysed by 6-phospho-3-hexuloisomerase: HS5_22550.
  3-Phospho-D-glycerate => 3-Phosphonooxypyruvate. 3-Phospho-D-glycerate + NAD+ <=> 3-Phosphonooxypyruvate + NADH + H+ (R01513, EC 1.1.1.95). Catalysed by D-3-phosphoglycerate dehydrogenase / 2-oxoglutarate reductase: HS5_27500.
  L-Serine => 5,10-Methylenetetrahydromethanopterin. L-Serine + 5,6,7,8-Tetrahydromethanopterin <=> 5,10-Methylenetetrahydromethanopterin + Glycine + H2O (R09099, EC 2.1.2.1). Catalysed by glycine hydroxymethyltransferase: HS5_27070.
  2-Phospho-D-glycerate <=> 3-Phospho-D-glycerate (R01518, EC 5.4.2.11, 5.4.2.12). Catalysed by 2,3-bisphosphoglycerate-dependent phosphoglycerate mutase: HS5_12050; 2,3-bisphosphoglycerate-independent phosphoglycerate mutase: HS5_20830.
  Formate => CO2. Formate + NAD+ <=> H+ + CO2 + NADH (R00519, EC 1.17.1.9). Catalysed by formate dehydrogenase major subunit: HS5_04320, HS5_08340.
  Acetyl-CoA => Pyruvate. 2 Reduced ferredoxin + Acetyl-CoA + CO2 + 2 H+ <=> 2 Oxidized ferredoxin + Pyruvate + CoA (R01196, EC 1.2.7.1). Catalysed by pyruvate ferredoxin oxidoreductase alpha subunit: HS5_04920, HS5_07360; pyruvate ferredoxin oxidoreductase beta subunit: HS5_04910, HS5_07350; pyruvate ferredoxin oxidoreductase delta subunit: HS5_04930, HS5_07370; pyruvate ferredoxin oxidoreductase gamma subunit: HS5_04940, HS5_07380.
  Pyruvate => Phosphoenolpyruvate. ATP + Pyruvate + H2O <=> AMP + Phosphoenolpyruvate + Orthophosphate (R00199, EC 2.7.9.2). Catalysed by pyruvate, water dikinase: HS5_27690.
